# Cytoskeleton organisation > microtubular network > microtubule dynamics > microtubule (MT) plus-end-tracking > MT plus-end-tracking protein (EB1)

Organism: Glycine max
Source: MapMan bin assignment (PLAZA 5.0)

Genes assigned to this bin (5):
LOC100790624, LOC100808026, LOC100809691, LOC100802923, LOC100805687

Identifier: 20.1.5.1.1
Parent bin: Cytoskeleton organisation > microtubular network > microtubule dynamics > microtubule (MT) plus-end-tracking
